Glycolysis in Gouania willdenowi

Class: Carbohydrate degradation. Proteins placed by automatic annotation (unreviewed entries).

Sub-pathway: D-glyceraldehyde 3-phosphate and glycerone phosphate from D-glucose
Step 1 of 4: hexokinase (EC 2.7.1.1); glucokinase (EC 2.7.1.2). Genes: LOC114480219 (A0A8C5EE39), LOC114475965 (A0A8C5GBR2)
  D-glucose + ATP = D-glucose 6-phosphate + ADP + H(+) [RHEA:17825]
  a D-hexose + ATP = a D-hexose 6-phosphate + ADP + H(+) [RHEA:22740]
Step 1 of 4: hexokinase (EC 2.7.1.1); glucokinase (EC 2.7.1.2). Genes: LOC114480219 (A0A8C5EHG5), gck (A0A8C5GW61), hk2 (A0A8C5HCY5)
  D-glucose + ATP = D-glucose 6-phosphate + ADP + H(+) [RHEA:17825]
  a D-hexose + ATP = a D-hexose 6-phosphate + ADP + H(+) [RHEA:22740]
  D-fructose + ATP = D-fructose 6-phosphate + ADP + H(+) [RHEA:16125]
Step 1 of 4: hexokinase (EC 2.7.1.1); glucokinase (EC 2.7.1.2); mannokinase (EC 2.7.1.7). Genes: LOC114475965 (A0A8C5EUY8), gck (A0A8C5N896)
  D-glucose + ATP = D-glucose 6-phosphate + ADP + H(+) [RHEA:17825]
  a D-hexose + ATP = a D-hexose 6-phosphate + ADP + H(+) [RHEA:22740]
  D-fructose + ATP = D-fructose 6-phosphate + ADP + H(+) [RHEA:16125]
  D-mannose + ATP = D-mannose 6-phosphate + ADP + H(+) [RHEA:11028]
Step 2 of 4: glucose-6-phosphate isomerase (EC 5.3.1.9). Genes: gpib (A0A8C5DFK6), LOC114464218 (A0A8C5EEG9)
  alpha-D-glucose 6-phosphate = beta-D-fructose 6-phosphate [RHEA:11816]
Step 3 of 4: 6-phosphofructokinase (EC 2.7.1.11). Genes: pfkmb (A0A8C5ESF5), pfkpa (A0A8C5GDB4), pfkm (A0A8C5H576), pfkla (A0A8C5HI43), LOC114479009 (A0A8C5I3Y5)
  beta-D-fructose 6-phosphate + ATP = beta-D-fructose 1,6-bisphosphate + ADP + H(+) [RHEA:16109]
Step 4 of 4: fructose-bisphosphate aldolase (EC 4.1.2.13). Genes: aldocb (A0A8C5DBS4), aldob (A0A8C5DFY9), LOC114481215 (A0A8C5EA17), aldoca (A0A8C5G2K3)
  beta-D-fructose 1,6-bisphosphate = D-glyceraldehyde 3-phosphate + dihydroxyacetone phosphate [RHEA:14729]

Sub-pathway: D-glyceraldehyde 3-phosphate from glycerone phosphate
Step 1 of 1: triose-phosphate isomerase (EC 5.3.1.1); methylglyoxal synthase (EC 4.2.3.3). Genes: ENSGWIG00000012015.1 (A0A8C5EIM8), tpi1b (A0A8C5HMK9)
  D-glyceraldehyde 3-phosphate = dihydroxyacetone phosphate [RHEA:18585]
  dihydroxyacetone phosphate = methylglyoxal + phosphate [RHEA:17937]

Sub-pathway: pyruvate from D-glyceraldehyde 3-phosphate
Step 1 of 5: glyceraldehyde-3-phosphate dehydrogenase (phosphorylating) (EC 1.2.1.12); glyceraldehyde-3-phosphate dehydrogenase (NAD(P)(+)) (phosphorylating) (EC 1.2.1.59). Genes: gapdhs (A0A8C5GF67)
  D-glyceraldehyde 3-phosphate + phosphate + NAD(+) = (2R)-3-phospho-glyceroyl phosphate + NADH + H(+) [RHEA:10300]
Step 1 of 5: glyceraldehyde-3-phosphate dehydrogenase (phosphorylating) (EC 1.2.1.12); glyceraldehyde-3-phosphate dehydrogenase (NAD(P)(+)) (phosphorylating) (EC 1.2.1.59). Genes: gapdh (A0A8C5I2M3)
  D-glyceraldehyde 3-phosphate + phosphate + NAD(+) = (2R)-3-phospho-glyceroyl phosphate + NADH + H(+) [RHEA:10300]
  S-nitroso-L-cysteinyl-[GAPDH] + L-cysteinyl-[protein] = L-cysteinyl-[GAPDH] + S-nitroso-L-cysteinyl-[protein] [RHEA:66684]
Step 2 of 5: phosphoglycerate kinase (EC 2.7.2.3). Genes: pgk1 (A0A8C5DU46), ENSGWIG00000017562.1 (A0A8C5GQY6)
  (2R)-3-phosphoglycerate + ATP = (2R)-3-phospho-glyceroyl phosphate + ADP [RHEA:14801]
Step 4 of 5: phosphopyruvate hydratase (EC 4.2.1.11). Genes: eno3 (A0A8C5DID4), eno1a (A0A8C5HXN8)
  (2R)-2-phosphoglycerate = phosphoenolpyruvate + H2O [RHEA:10164]
Step 5 of 5: pyruvate kinase (EC 2.7.1.40). Genes: LOC114464455 (A0A8C5E305), pklr (A0A8C5EUR4), pkma (A0A8C5HEP8)
  pyruvate + ATP = phosphoenolpyruvate + ADP + H(+) [RHEA:18157]

Not placed at a step:
Other members. Genes: eno2 (A0A8C5EIE9), ENSGWIG00000017596.1 (A0A8C5GS20), LOC114477467 (A0A8C5HN16), eno1b (A0A8C5HZ09)
